Organism: Psychrobacter nivimaris. Proteins placed by automatic annotation (unreviewed entries).

Member: anhydro-N-acetylmuramic acid kinase (EC 2.7.1.170). Genes: anmK (FQV37_769, A0A6N7C0B7)
  1,6-anhydro-N-acetyl-beta-muramate + ATP + H2O = N-acetyl-D-muramate 6-phosphate + ADP + H(+) [RHEA:24952]
Member: UDP-N-acetylmuramate L-alanyl-gamma-D-glutamyl-meso-2,6-diaminoheptanedioate ligase (EC 6.3.2.45). Genes: mpl (FQV37_2756, A0A6N7C2E8)
  UDP-N-acetyl-alpha-D-muramate + L-alanyl-gamma-D-glutamyl-meso-2,6-diaminopimelate + ATP = UDP-N-acetyl-alpha-D-muramoyl-L-alanyl-gamma-D-glutamyl-meso-2,6-diaminopimelate + ADP + phosphate + H(+) [RHEA:29563]
Other members. Genes: nagZ (FQV37_2443, A0A6N7BZI4)

Pathway: peptidoglycan recycling (cell wall biogenesis) in Psychrobacter nivimaris.
